Pathway: Steroid degradation - Parasalinivibrio latis
KEGG pathway plas00984
Organism: Parasalinivibrio latis (Prokaryotes > Bacteria > other Gammaproteobacteria > Parasalinivibrio)
The steps and any description are KEGG's general ones. This genome's genes are matched to them by orthology.
Only part of this genome's gene assignments is listed here.
Class: Metabolism > Xenobiotics biodegradation and metabolism

Reactions
- 3-[(3aS,4S,5R,7aS)-5-Hydroxy-7a-methyl-1-oxooctahydro-1H-inden-4-yl]-3-oxopropanoyl-CoA => Acetyl-CoA + (3aS,4S,5R,7aS)-5-Hydroxy-7a-methyl-1-oxooctahydro-1H-indene-4-carboxyl-CoA. 3-[(3aS,4S,5R,7aS)-5-Hydroxy-7a-methyl-1-oxooctahydro-1H-inden-4-yl]-3-oxopropanoyl-CoA + CoA <=> (3aS,4S,5R,7aS)-5-Hydroxy-7a-methyl-1-oxooctahydro-1H-indene-4-carboxyl-CoA + Acetyl-CoA (R13479, EC 2.3.1.16). Catalysed by acetyl-CoA acyltransferase: fadA (NF212_00065), fadI (NF212_12910).
- 9-Carboxy-6-methyl-3,7-dioxononanoyl-CoA => Acetyl-CoA + 7-Carboxy-4-methyl-5-oxoheptanoyl-CoA. 9-Carboxy-6-methyl-3,7-dioxononanoyl-CoA + CoA <=> 7-Carboxy-4-methyl-5-oxoheptanoyl-CoA + Acetyl-CoA (R13483, EC 2.3.1.16). Catalysed by acetyl-CoA acyltransferase: fadA, fadI.
- 3,24-Dioxocholest-4-en-26-oyl-CoA => Propanoyl-CoA + 3-Oxochol-4-en-24-oyl-CoA. 3,24-Dioxocholest-4-en-26-oyl-CoA + CoA <=> 3-Oxochol-4-en-24-oyl-CoA + Propanoyl-CoA (R13467, EC 2.3.1.16). Catalysed by acetyl-CoA acyltransferase: fadA, fadI.
- 3,22-Dioxochol-4-en-24-oyl-CoA => Acetyl-CoA + 3-Oxopregnene-20-carboxyl-CoA. 3,22-Dioxochol-4-en-24-oyl-CoA + CoA <=> 3-Oxopregnene-20-carboxyl-CoA + Acetyl-CoA (R13471, EC 2.3.1.16). Catalysed by acetyl-CoA acyltransferase: fadA, fadI.
